Organism: Halorussus pelagicus RC-68, genome GCF_004087835.1 (Euryarchaeota); 2 of 2 orthologous groups of one pathway present.

- AdhE, Succinate-semialdehyde dehydrogenase (COG1012; EC 1.2.1.16): EP007_RS00095 (WP_128475711.1, 512 aa), EP007_RS01830 (WP_128476025.1, 515 aa), EP007_RS08045 (WP_128477164.1, 491 aa), EP007_RS14840 (WP_128478393.1, 476 aa), EP007_RS15615 (WP_128478703.1, 467 aa)
- PutA, Proline dehydrogenase (COG0506; EC 1.5.5.2): EP007_RS06075 (WP_128476796.1, 278 aa)

Pathway or system: Proline degradation.
